DNA damage response > nucleotide excision repair (NER)
Miscanthus sinensis, MapMan bin assignment (PLAZA 5.0)

Identifier: 14.6
Parent bin: DNA damage response
Child terms with annotated genes: DNA damage response > nucleotide excision repair (NER) > global genome nucleotide excision repair (GG-NER) (8); DNA damage response > nucleotide excision repair (NER) > transcription-coupled nucleotide excision repair (TC-NER) (15); DNA damage response > nucleotide excision repair (NER) > multi-functional TFIIh complex (24); DNA damage response > nucleotide excision repair (NER) > XPF-ERCC1 DNA repair endonuclease complex (2); DNA damage response > nucleotide excision repair (NER) > DNA repair endonuclease (XPG) (1)

DNA damage response > nucleotide excision repair (NER) > global genome nucleotide excision repair (GG-NER) (8):
- Misin07G308700
- Misin06G084000
- Misin04G357300
- Misin16G252000
- Misin13G106500
- Misin05G083000
- Misin02G230300
- MisinT454300

DNA damage response > nucleotide excision repair (NER) > transcription-coupled nucleotide excision repair (TC-NER) (15):
- Misin03G004700
- Misin03G006900
- Misin04G394900
- Misin05G093700
- Misin05G286600
- Misin05G331700
- Misin06G277900
- Misin06G329000
- Misin09G162500
- Misin10G136700
- Misin10G169100
- Misin14G090700
- Misin15G112000
- Misin18G013000
- Misin19G019100

DNA damage response > nucleotide excision repair (NER) > multi-functional TFIIh complex (24):
Misin11G264200, Misin16G055400, Misin08G022000, Misin06G227700, Misin16G130000, Misin05G209200, Misin07G169500, Misin18G081500, Misin02G077400, Misin12G277200, Misin16G009900, Misin13G176000, Misin13G024500, Misin17G130200, Misin17G015300, Misin07G239400, Misin16G010300, Misin07G024200, Misin11G137600, Misin17G051500, Misin16G123400, Misin12G144200, Misin17G118800, Misin01G077700

DNA damage response > nucleotide excision repair (NER) > XPF-ERCC1 DNA repair endonuclease complex (2):
Misin02G165900, Misin01G175500

DNA damage response > nucleotide excision repair (NER) > DNA repair endonuclease (XPG) (1):
- Misin01G444900
